One subsystem of Path2Models BMID000000140230, a genome-scale metabolic model of Candida dubliniensis (strain CD36 / ATCC MYA-646 / CBS 7987 / NCPF 3949 / NRRL Y-17841): 3 reactions and 2 genes.
The model assigns no subsystems; reactions are grouped by the KEGG pathway of their KEGG reaction, so a group may be only a fragment of its pathway. Arrows are two-way because the pipeline did not curate directions.

1. farnesyl-diphosphate:farnesyl-diphosphate farnesyltransferase, EC 2.5.1.-, 2.5.1.103, 2.5.1.21, 2.5.1.96
   2 Farnesyl diphosphate <-> diphosphate(3-) + presqualene diphosphate  (intracellular)
   Genes: ERG9

2. presqualene-diphosphate diphosphate-lyase (reducing, squalene-forming), EC 1.3.1.-, 1.3.1.96, 2.5.1.21
   H(+) + presqualene diphosphate + NADPH <-> diphosphate(3-) + squalene + NADP(+)  (intracellular)
   Genes: ERG9

3. squalene,NADPH:oxygen oxidoreductase (2,3-epoxidizing), EC 1.14.13.132, 1.14.99.7
   H(+) + squalene + dioxygen + NADPH <-> (S)-2,3-epoxysqualene + H2O + NADP(+)  (intracellular)
   Genes: ERG1

Subsystem: Sesquiterpenoid and triterpenoid biosynthesis